Folate biosynthesis in unclassified Ruminococcus (metagenomic species pangenome msp_0434)
Subsystem of Gut microbiome atlas model msp_0434, a genome-scale metabolic model of unclassified Ruminococcus (metagenomic species pangenome msp_0434). It holds 4 reactions.
The model file names no subsystems; reactions are grouped by the subsystem or pathway that their identifiers have in BiGG, VMH, KEGG or MetaCyc, so a group may be only a fragment of its pathway.

- ABEE + 6-hydroxymethyl dihydropterin => H2O + Dihydropteroate in the cytosol. 2-Amino-4-hydroxy-6-hydroxymethyl-7,8-dihydropteridine:4- (EC 2.5.1.15), no gene assigned.
- ABEE + 2-Amino-4-hydroxy-6-hydroxymethyl-7-8-dihydropteridinediphosphate => PPi + Dihydropteroate in the cytosol. 2-Amino-4-hydroxy-6-hydroxymethyl-7,8-dihydropteridine- (EC 2.5.1.15), no gene assigned.
- 7,8-Dihydroneopterin 3'-triphosphate <=> H+ + Triphosphate + 6-Pyruvoyltetrahydropterin in the cytosol. 2-Amino-4-hydroxy-6-(erythro-1,2,3-trihydroxypropyl) (EC 4.2.3.12), no gene assigned.
- 3 H2O + 7,8-Dihydroneopterin 3'-triphosphate => 3 Phosphate + 3 H+ + Dihydroneopterin in the cytosol. 2-Amino-4-hydroxy-6-(erythro-1,2,3-trihydroxypropyl) (EC 3.1.3.1), no gene assigned.